A KEGG organism pathway
Organism: Aurantimicrobium sp. MWH-Uga1 (Prokaryotes > Bacteria > Actinomycetota > Aurantimicrobium)
The steps and any description are KEGG's general ones. This genome's genes are matched to them by orthology.

## Reaction sequence 1 (genes listed for only part of it)
1) L-Aspartate => 4-Phospho-L-aspartate. ATP + L-Aspartate <=> ADP + 4-Phospho-L-aspartate (R00480, EC 2.7.2.4). Catalysed by aspartate kinase: ask (AURUGA1_01353).
2) 4-Phospho-L-aspartate => L-Aspartate 4-semialdehyde. L-Aspartate 4-semialdehyde + Orthophosphate + NADP+ <=> 4-Phospho-L-aspartate + NADPH + H+ (R02291, EC 1.2.1.11). Catalysed by aspartate-semialdehyde dehydrogenase: asd (AURUGA1_01352).
3) L-Aspartate 4-semialdehyde <=> L-Homoserine. L-Homoserine + NAD+ <=> L-Aspartate 4-semialdehyde + NADH + H+ (R01773, EC 1.1.1.3). Catalysed by homoserine dehydrogenase: hom (AURUGA1_01211). Alternatively: L-Homoserine + NADP+ <=> L-Aspartate 4-semialdehyde + NADPH + H+ (R01775, EC 1.1.1.3). Catalysed by homoserine dehydrogenase: hom.
4) L-Homoserine <=> O-Succinyl-L-homoserine. Succinyl-CoA + L-Homoserine <=> CoA + O-Succinyl-L-homoserine (R01777, EC 2.3.1.46). Catalysed by homoserine O-acetyltransferase/O-succinyltransferase: metX (AURUGA1_01258).
5) O-Succinyl-L-homoserine => L-Cystathionine. O-Succinyl-L-homoserine + L-Cysteine <=> L-Cystathionine + Succinate (R03260, EC 2.5.1.48). Catalysed by cystathionine gamma-synthase: metB (AURUGA1_00971).
6) From the product of step 3: L-Homoserine => O-Phospho-L-homoserine. ATP + L-Homoserine <=> ADP + O-Phospho-L-homoserine (R01771, EC 2.7.1.39). Catalysed by homoserine kinase: thrB (AURUGA1_01209).
7) O-Phospho-L-homoserine => L-Cystathionine. Reaction R13363. No gene is listed for this step.
8) L-Cystathionine => L-Homocysteine. L-Cystathionine + H2O <=> L-Homocysteine + Ammonia + Pyruvate (R01286, EC 4.4.1.13). Catalysed by cysteine-S-conjugate beta-lyase: patB (AURUGA1_00324).
9) L-Homocysteine => L-Methionine. 5-Methyltetrahydrofolate + L-Homocysteine <=> Tetrahydrofolate + L-Methionine (R00946, EC 2.1.1.13). Catalysed by 5-methyltetrahydrofolate--homocysteine methyltransferase: metH (AURUGA1_00093).

## Reaction sequence 2
1) L-Serine <=> O-Acetyl-L-serine. L-Serine + Acetyl-CoA <=> O-Acetyl-L-serine + CoA (R00586, EC 2.3.1.30). Catalysed by serine O-acetyltransferase: cysE (AURUGA1_01202).
2) O-Acetyl-L-serine + Hydrogen sulfide => L-Cysteine. O-Acetyl-L-serine + Hydrogen sulfide <=> L-Cysteine + Acetate (R00897, EC 2.5.1.47). Catalysed by cysteine synthase: cysK1 (AURUGA1_01201).

## Reaction sequence 3 (genes listed for only part of it)
1) L-Methionine => S-Adenosyl-L-methionine. Orthophosphate + Diphosphate + S-Adenosyl-L-methionine <=> ATP + L-Methionine + H2O (R00177, EC 2.5.1.6). Catalysed by S-adenosylmethionine synthetase: metK (AURUGA1_00851).
2) S-Adenosyl-L-methionine => S-Adenosyl-L-homocysteine. S-Adenosyl-L-methionine + DNA cytosine <=> S-Adenosyl-L-homocysteine + 5-Methylcytosine in DNA (R04858, EC 2.1.1.37). Catalysed by DNA (cytosine-5)-methyltransferase 1: haeIIIM (AURUGA1_00229).
3) S-Adenosyl-L-homocysteine => L-Homocysteine. S-Adenosyl-L-homocysteine + H2O <=> Adenosine + L-Homocysteine (R00192, EC 3.13.2.1). Catalysed by adenosylhomocysteinase: ahcY (AURUGA1_01279).
4) L-Serine + L-Homocysteine => L-Cystathionine. Reaction R01290. No gene is listed for this step.

## Further reactions
* Methanethiol => L-Methionine. O-Acetyl-L-homoserine + Methanethiol <=> L-Methionine + Acetate (R00651, EC 2.5.1.49). Catalysed by O-acetylhomoserine (thiol)-lyase: mdeA_1 (AURUGA1_01065), mdeA_2 (AURUGA1_01255).
* L-Homocysteine => L-Methionine. S-Methyl-L-methionine + L-Homocysteine <=> 2 L-Methionine (R11063, EC 2.1.1.10). Catalysed by homocysteine S-methyltransferase: mmuM (AURUGA1_00331).
* L-Homoserine => O-Acetyl-L-homoserine. Acetyl-CoA + L-Homoserine <=> CoA + O-Acetyl-L-homoserine (R01776, EC 2.3.1.31). Catalysed by homoserine O-acetyltransferase/O-succinyltransferase: metX.
* O-Acetyl-L-homoserine => L-Homocysteine. O-Acetyl-L-homoserine + Hydrogen sulfide <=> L-Homocysteine + Acetate (R01287, EC 2.5.1.49). Catalysed by O-acetylhomoserine (thiol)-lyase: mdeA_1, mdeA_2.
* O-Acetyl-L-homoserine => L-Homocysteine. O-Acetyl-L-homoserine + Thiosulfate + Thioredoxin + H+ <=> L-Homocysteine + Sulfite + Thioredoxin disulfide + Acetate (R02026). Catalysed by cystathionine gamma-synthase: metB; O-acetylhomoserine (thiol)-lyase: mdeA_1, mdeA_2.
* O-Acetyl-L-homoserine => L-Cystathionine. O-Acetyl-L-homoserine + L-Cysteine <=> L-Cystathionine + Acetate (R03217, EC 2.5.1.48). Catalysed by cystathionine gamma-synthase: metB.
* O-Succinyl-L-homoserine => 2-Oxobutanoate. O-Succinyl-L-homoserine + H2O <=> 2-Oxobutanoate + Succinate + Ammonia (R00999, EC 2.5.1.48). Catalysed by cystathionine gamma-synthase: metB.
* 2-Oxobutanoate <=> (S)-2-Aminobutanoate. (S)-2-Aminobutanoate + 2-Oxoglutarate <=> 2-Oxobutanoate + L-Glutamate (R10991, EC 2.6.1.42). Catalysed by branched-chain amino acid aminotransferase: ilvE (AURUGA1_01090).
* O-Succinyl-L-homoserine => L-Homocysteine. O-Succinyl-L-homoserine + Hydrogen sulfide <=> L-Homocysteine + Succinate (R01288, EC 2.5.1.48). Catalysed by cystathionine gamma-synthase: metB.
* L-Cysteine <=> Pyruvate. L-Cysteine + H2O <=> Hydrogen sulfide + Pyruvate + Ammonia (R00782, EC 4.4.1.13). Catalysed by cysteine-S-conjugate beta-lyase: patB.
* 3-Sulfino-L-alanine => 3-Sulfinylpyruvate. 3-Sulfino-L-alanine + 2-Oxoglutarate <=> 3-Sulfinylpyruvate + L-Glutamate (R02619, EC 2.6.1.1). Catalysed by aspartate aminotransferase: AURUGA1_01398.
* Mercaptopyruvate => Pyruvate. Mercaptopyruvate + Thioredoxin <=> Hydrogen sulfide + Pyruvate + Thioredoxin disulfide (R03105, EC 2.8.1.2). Catalysed by thiosulfate/3-mercaptopyruvate sulfurtransferase: sseA (AURUGA1_00896).
* L-Cysteine <=> Mercaptopyruvate. L-Cysteine + 2-Oxoglutarate <=> Mercaptopyruvate + Glutamate (R00896, EC 2.6.1.1). Catalysed by aspartate aminotransferase: AURUGA1_01398.
* L-Cysteate <=> 3-Sulfopyruvate. L-Cysteate + 2-Oxoglutarate <=> 3-Sulfopyruvate + L-Glutamate (R02433, EC 2.6.1.1). Catalysed by aspartate aminotransferase: AURUGA1_01398.
* L-Cystine => Thiocysteine. L-Cystine + H2O <=> Pyruvate + Ammonia + Thiocysteine (R02408, EC 4.4.1.13). Catalysed by cysteine-S-conjugate beta-lyase: patB.
* L-Serine => Dehydroalanine. L-Serine <=> Dehydroalanine + H2O (R00590, EC 4.3.1.17). Catalysed by L-serine dehydratase: tdcG (AURUGA1_00332).
* O-Phospho-L-serine <=> 3-Phosphonooxypyruvate. O-Phospho-L-serine + 2-Oxoglutarate <=> 3-Phosphonooxypyruvate + L-Glutamate (R04173, EC 2.6.1.52). Catalysed by phosphoserine aminotransferase: serC (AURUGA1_00306).
* 3-Phosphonooxypyruvate <=> 3-Phospho-D-glycerate. 3-Phospho-D-glycerate + NAD+ <=> 3-Phosphonooxypyruvate + NADH + H+ (R01513, EC 1.1.1.95). Catalysed by D-3-phosphoglycerate dehydrogenase / 2-oxoglutarate reductase: serA (AURUGA1_01092).
* O-Phospho-L-serine => L-Cysteine. O-Phospho-L-serine + Hydrogen sulfide <=> L-Cysteine + Orthophosphate (R07274, EC 2.5.1.47). Catalysed by cysteine synthase: cysK1.

Name of this pathway: Cysteine and methionine metabolism - Aurantimicrobium sp. MWH-Uga1
KEGG pathway auw00270
Class: Metabolism > Amino acid metabolism

## Modules complete in this genome
* Cysteine biosynthesis, serine => cysteine (M00021)
* Methionine biosynthesis, aspartate => homoserine => methionine (M00017)
